One subsystem of AGORA2 Propionibacterium namnetense SK182B JCVI, a genome-scale metabolic model of Propionibacterium namnetense SK182B JCVI, version 2.01: 5 reactions and 5 genes.
Reactions are grouped by the subsystem they have in other AGORA2 strains.

- D-Mannonate + NAD+ <=> D-Fructuronate + H+ + NADH in the cytoplasm. Mannonate oxidoreductase (EC 1.1.1.57), encoded by HMPREF1162_RS07830.
- D-Mannonate => 2-Dehydro-3-deoxy-D-gluconate + H2O in the cytoplasm. D-mannonate hydrolyase (EC 4.2.1.8), encoded by HMPREF1162_RS07825.
- 2-Dehydro-3-deoxy-D-gluconate + ATP => 2-Dehydro-3-deoxy-D-gluconate 6-phosphate + ADP + H+ in the cytoplasm. 2-dehydro-3-deoxygluconokinase (EC 2.7.1.178, 2.7.1.45), encoded by HMPREF1162_RS06845.
- L-Ribulose 5-phosphate <=> L-Xylulose 5-phosphate in the cytoplasm. L-ribulose-5-phosphate 3-epimerase, encoded by 1051006.4.317_38.peg.
- L-Ribulose 5-phosphate <=> D-xylulose 5-phosphate(2-) in the cytoplasm. L-ribulose-phosphate 4-epimerase (EC 5.1.3.4), encoded by HMPREF1162_RS03060.

Genes: HMPREF1162_RS06845, HMPREF1162_RS07830, HMPREF1162_RS07825, 1051006.4.317_38.peg, HMPREF1162_RS03060

Subsystem: Pentose and glucuronate interconversions